Propanoyl-CoA degradation in Takifugu flavidus

Class: Metabolic intermediate metabolism. Proteins placed by automatic annotation (unreviewed entries).

Sub-pathway: succinyl-CoA from propanoyl-CoA
Step 1 of 3: propionyl-CoA carboxylase (EC 6.4.1.3). Genes: D4764_11G0001700 (A0A5C6PGA5)
  propanoyl-CoA + hydrogencarbonate + ATP = (S)-methylmalonyl-CoA + ADP + phosphate + H(+) [RHEA:23720]
  butanoyl-CoA + hydrogencarbonate + ATP = (2S)-ethylmalonyl-CoA + ADP + phosphate + H(+) [RHEA:59520]
